7,8-dihydroneopterin triphosphate biosynthesis in Vreelandella nigrificans

Class: Cofactor biosynthesis. Proteins placed by automatic annotation (unreviewed entries).

Sub-pathway: 7,8-dihydroneopterin triphosphate from GTP
Step 1 of 1: GTP cyclohydrolase I (EC 3.5.4.16). Genes: folE2 (CPA45_04805, A0A2A4HS02), folE (CPA45_01595, A0A2A4HT82)
  GTP + H2O = 7,8-dihydroneopterin 3'-triphosphate + formate + H(+) [RHEA:17473]
